A KEGG organism pathway
Organism: Acidiphilium multivorum (Prokaryotes > Bacteria > Alphaproteobacteria > Acidiphilium)
Derived from the reference map by orthology, which does not show that the pathway is active here.
Only part of this genome's gene assignments is listed here.

Reaction sequence 1 (genes listed for only part of it)
1. Pyruvate => (R)-2-Methylmalate. Reaction R07399.
2. (R)-2-Methylmalate <=> 2-Methylmaleate. (R)-2-Methylmalate <=> 2-Methylmaleate + H2O (R03896, EC 4.2.1.35). Catalysed by 3-isopropylmalate/(R)-2-methylmalate dehydratase large subunit: leuC (ACMV_23940); 3-isopropylmalate/(R)-2-methylmalate dehydratase small subunit: leuD (ACMV_23930).
3. 2-Methylmaleate <=> D-erythro-3-Methylmalate. 2-Methylmaleate + H2O <=> D-erythro-3-Methylmalate (R03898, EC 4.2.1.35). Catalysed by 3-isopropylmalate/(R)-2-methylmalate dehydratase large subunit: leuC; 3-isopropylmalate/(R)-2-methylmalate dehydratase small subunit: leuD.
4. D-erythro-3-Methylmalate <=> 2-Oxobutanoate. 2-Oxobutanoate + CO2 + NADH + H+ <=> D-erythro-3-Methylmalate + NAD+ (R00994, EC 1.1.1.85). Catalysed by 3-isopropylmalate dehydrogenase: leuB (ACMV_13100), leuB (ACMV_23920).

Further reactions
- Itaconate <=> Itaconyl-CoA. ATP + Itaconate + CoA <=> ADP + Orthophosphate + Itaconyl-CoA (R02404, EC 6.2.1.5). Catalysed by succinyl-CoA synthetase alpha subunit: sucD (ACMV_16690); succinyl-CoA synthetase beta subunit: sucC (ACMV_16700).
- Itaconyl-CoA <=> Itaconate. Succinyl-CoA + Itaconate <=> Succinate + Itaconyl-CoA (R02407, EC 2.8.3.-). Catalysed by itaconate CoA-transferase: ACMV_29030.
- (S)-2-Methylmalate <=> (3S)-Citramalyl-CoA. Succinyl-CoA + (S)-2-Methylmalate <=> Succinate + (3S)-Citramalyl-CoA (R03154, EC 2.8.3.22). Catalysed by itaconate CoA-transferase: ACMV_29030.

This pathway is C5-Branched dibasic acid metabolism - Acidiphilium multivorum.
KEGG pathway amv00660
Class: Metabolism > Carbohydrate metabolism
